A KEGG organism pathway
Organism: Christiangramia salexigens (Prokaryotes > Bacteria > Bacteroidota > Christiangramia)
Genes are placed on KEGG's reference pathway by orthology. The organism may not use every step.

## Reactions
* L-Glutamate => L-Glutamyl 5-phosphate. ATP + L-Glutamate <=> ADP + L-Glutamyl 5-phosphate (R00239, EC 2.7.2.11). Catalysed by glutamate 5-kinase: LPB144_02290.
* L-Glutamyl 5-phosphate => L-Glutamate 5-semialdehyde. L-Glutamate 5-semialdehyde + Orthophosphate + NADP+ <=> L-Glutamyl 5-phosphate + NADPH + H+ (R03313, EC 1.2.1.41). Catalysed by glutamate-5-semialdehyde dehydrogenase: LPB144_02285.

This pathway is Carbapenem biosynthesis - Christiangramia salexigens.
KEGG pathway grl00332
Class: Metabolism > Biosynthesis of other secondary metabolites
